A KEGG organism pathway
Organism: Dysosmobacter welbionis (Prokaryotes > Bacteria > Clostridia > Dysosmobacter)
Genes are placed on KEGG's reference pathway by orthology. The organism may not use every step.

[Genes]
* rpoC (EIO64_15700): DNA-directed RNA polymerase subunit beta' [K03046; EC 2.7.7.6]
* EIO64_06055: DNA-directed RNA polymerase subunit alpha [K03040; EC 2.7.7.6]
* rpoZ (EIO64_00370): DNA-directed RNA polymerase subunit omega [K03060; EC 2.7.7.6]

The pathway described above: RNA polymerase - Dysosmobacter welbionis
KEGG pathway obj03020
Class: Genetic Information Processing > Transcription
